Pathway: Streptomycin biosynthesis - Xanthobacter dioxanivorans
KEGG pathway xdi00521
Organism: Xanthobacter dioxanivorans (Prokaryotes > Bacteria > Alphaproteobacteria > Xanthobacter)
Projected from a reference pathway through KEGG orthologs, so not all of it need apply to this organism.
Class: Metabolism > Biosynthesis of other secondary metabolites

Streptomycin is an aminocyclitol-aminoglycoside antibiotic produced by Streptomyces griseus. Streptomycin consists of aminocyclitol (streptidine), 6-deoxyhexose (streptose), and N-methyl-L-glucosamine moieties, which are formed by independent biosynthetic pathways. All of the moieties are derived from D-glucose. The streptidine moiety is synthesized via myo-inositol, which is then oxidized at C-1 and transaminated to give scyllo-inosamine. After phosphorylation, the compound is transamidinated by arginine. The same procedure is repeated at the C-3 position. The streptose moiety is made from D-glucose via a dTDP-glucose pathway. The exact biosynthetic route for the N-methyl-L-glucosamine moiety is unknown, though the biosynthetic gene cluster have been proposed.

## dTDP-L-Rha biosynthesis, Glc-1P => dTDP-L-Rha (module M00793, complete in this genome)
(1) D-Glucose 1-phosphate => dTDP-glucose. dTTP + D-Glucose 1-phosphate <=> Diphosphate + dTDP-glucose (R02328, EC 2.7.7.24). Catalysed by glucose-1-phosphate thymidylyltransferase: rfbA (EZH22_18350).
(2) dTDP-glucose => dTDP-4-oxo-6-deoxy-D-glucose. dTDP-glucose <=> dTDP-4-oxo-6-deoxy-D-glucose + H2O (R06513, EC 4.2.1.46). Catalysed by dTDP-glucose 4,6-dehydratase: rfbB (EZH22_18360).
(3) dTDP-4-oxo-6-deoxy-D-glucose <=> dTDP-4-dehydro-beta-L-rhamnose (R06514, EC 5.1.3.13). Catalysed by dTDP-4-dehydrorhamnose 3,5-epimerase: rfbC (EZH22_18365).
(4) dTDP-4-dehydro-beta-L-rhamnose => dTDP-L-rhamnose. dTDP-L-rhamnose + NADP+ <=> dTDP-4-dehydro-beta-L-rhamnose + NADPH + H+ (R02777, EC 1.1.1.133). Catalysed by dTDP-4-dehydrorhamnose reductase: rfbD (EZH22_18355).

## Further reactions
* D-Glucose 1-phosphate <=> D-Glucose 6-phosphate (R08639, EC 5.4.2.2). Catalysed by phosphomannomutase / phosphoglucomutase: EZH22_05425.
* 1D-myo-Inositol 3-phosphate => myo-Inositol. 1D-myo-Inositol 3-phosphate + H2O <=> myo-Inositol + Orthophosphate (R01187, EC 3.1.3.25). Catalysed by myo-inositol-1(or 4)-monophosphatase: EZH22_15100.
* D-Glucose => D-Glucose 6-phosphate. ATP + D-Glucose <=> ADP + D-Glucose 6-phosphate (R00299, EC 2.7.1.2). Catalysed by glucokinase: EZH22_08395.

## Modules complete in this genome
* dTDP-L-Rha biosynthesis, Glc-1P => dTDP-L-Rha (M00793)
